# Tfeb
Organism: Rattus norvegicus (translated from human by orthology)
Evidence: text mining, prediction, high-throughput screens or automatic expansion of pathway diagrams; not curated as such by hand
Identifier: A0A8I6ATP3

Text-mined or predicted regulation:
1. Gsk3b acts on Tfeb [REACH, Sparser; PMID 28656016, 29992949, 30849994, 32662822]
2. Lamp1 acts on Tfeb [Sparser; PMID 33568192]
3. Sqstm1 (Sequestosome-1) acts on Tfeb [REACH; PMID 34405859]
4. Transcription factors without a cited paper, each regulates transcription of Tfeb: A0A8I5ZMQ8 [HOCOMOCO, PAZAR, ReMap, DoRothEA confidence B]; A0A8I6AMA1, A6HIJ2, A6HJ62, A6HTZ6, A6JL60, A6K4S7, Arid3a, Bcl6, Bhlhe40, Cux1, Ebf1, Epas1, Etv1, Etv4, Fli1, Irf2, Kdm5b, Klf5, Maz, Myc, Neurod1, Nfatc1, Nfkb1, Rbpj, Six5, Smad1, Sox9, Sp1, Sp4, Srebf1, Tfdp1, Yy1, Zbtb7a, Zeb1, Zfp658, Zhx2, Zkscan1 [ReMap, DoRothEA confidence D]; Cebpd, Rxra [HOCOMOCO, ReMap, DoRothEA confidence C]; E2f4, Egr1, Ets1, Foxa1, Foxp1, Gata2, Mitf, Spi1 [PAZAR, DoRothEA confidence D]; Hnf4a, Tfap2c [HOCOMOCO, PAZAR, DoRothEA confidence C]; Max, Nrf1 [ENCODE-distal]; Pax5 [ENCODE-proximal, ReMap, DoRothEA confidence D]; Rara, Tcf3 [ARACNe-GTEx, ReMap, DoRothEA confidence C]; Zfp263 [PAZAR, ReMap, DoRothEA confidence B]